A KEGG organism pathway
Organism: Pseudoalteromonas issachenkonii (Prokaryotes > Bacteria > other Gammaproteobacteria > Pseudoalteromonas)
Genes are placed on KEGG's reference pathway by orthology. The organism may not use every step.
Only part of this genome's gene assignments is listed here.

Reaction sequence 1 (genes listed for only part of it)
1) L-Glutamyl-tRNA(Glu) => (S)-4-Amino-5-oxopentanoate. Reaction R04109.
2) (S)-4-Amino-5-oxopentanoate => 5-Aminolevulinate. 5-Aminolevulinate <=> (S)-4-Amino-5-oxopentanoate (R02272, EC 5.4.3.8). Catalysed by glutamate-1-semialdehyde 2,1-aminomutase: PI2015_0812.
3) 5-Aminolevulinate => Porphobilinogen. 2 5-Aminolevulinate <=> Porphobilinogen + 2 H2O (R00036, EC 4.2.1.24). Catalysed by porphobilinogen synthase: PI2015_2952.
4) Porphobilinogen => Hydroxymethylbilane. Reaction R00084.
5) Hydroxymethylbilane => Uroporphyrinogen III. Hydroxymethylbilane <=> Uroporphyrinogen III + H2O (R03165, EC 4.2.1.75). Catalysed by uroporphyrinogen III methyltransferase / synthase: PI2015_0099.
6) Uroporphyrinogen III => Precorrin 2. 2 S-Adenosyl-L-methionine + Uroporphyrinogen III <=> 2 S-Adenosyl-L-homocysteine + Precorrin 2 (R03194, EC 2.1.1.107). Catalysed by uroporphyrinogen III methyltransferase / synthase: PI2015_0099.
7) Precorrin 2 => Sirohydrochlorin. Reaction R03947.
8) Sirohydrochlorin => Siroheme. Reaction R02864.

Further reactions
  Coproporphyrinogen III => Protoporphyrinogen IX. Coproporphyrinogen III + 2 S-Adenosyl-L-methionine <=> Protoporphyrinogen IX + 2 CO2 + 2 L-Methionine + 2 5'-Deoxyadenosine (R06895, EC 1.3.98.3). Catalysed by oxygen-independent coproporphyrinogen III oxidase: PI2015_0271.
  Adenosyl cobyrinate hexaamide => Adenosyl cobinamide. ATP + Adenosyl cobyrinate hexaamide + (R)-1-Aminopropan-2-ol <=> ADP + Orthophosphate + Adenosyl cobinamide (R07302, EC 6.3.1.10). Catalysed by adenosylcobinamide-phosphate synthase: PI2015_0624.
  Adenosyl cobyrinate hexaamide => Adenosyl cobinamide phosphate. Adenosyl cobyrinate hexaamide + D-1-Aminopropan-2-ol O-phosphate + ATP <=> Adenosyl cobinamide phosphate + ADP + Orthophosphate (R06529, EC 6.3.1.10). Catalysed by adenosylcobinamide-phosphate synthase: PI2015_0624.
  Fe2+ => Fe3+. Oxygen + 4 Fe2+ + 4 H+ <=> 4 Fe3+ + 2 H2O (R00078, EC 1.16.3.1). Catalysed by bacterioferritin: PI2015_3385, PI2015_3386.

The pathway described above: Porphyrin metabolism - Pseudoalteromonas issachenkonii
KEGG pathway pia00860
Class: Metabolism > Metabolism of cofactors and vitamins

Modules complete in this genome
  Heme biosynthesis, plants and bacteria, glutamate => heme (M00121)
